Pathway: Pyrimidine metabolism - Ligilactobacillus faecis
KEGG pathway lfd00240
Organism: Ligilactobacillus faecis (Prokaryotes > Bacteria > Bacilli > Ligilactobacillus)
The steps and any description are KEGG's general ones. This genome's genes are matched to them by orthology.
Class: Metabolism > Nucleotide metabolism

## Pyrimidine deoxyribonucleotide biosynthesis, UDP => dTTP (module M00938, complete in this genome)
1. UDP => dUDP. dUDP + Thioredoxin disulfide + H2O <=> Thioredoxin + UDP (R02018, EC 1.17.4.1). Catalysed by ribonucleoside-diphosphate reductase alpha chain: nrdE (QFX10_05755); ribonucleoside-diphosphate reductase beta chain: nrdF (QFX10_05750).
2. dUDP <=> dUTP. ATP + dUDP <=> ADP + dUTP (R02331, EC 2.7.4.6). Catalysed by nucleoside-diphosphate kinase: QFX10_05305.
3. dUTP => dUMP. dUTP + H2O <=> dUMP + Diphosphate (R02100, EC 3.6.1.23). Catalysed by dUTP diphosphatase: QFX10_05595.
4. dUMP => dTMP. dUMP + 5,10-Methylenetetrahydrofolate <=> Dihydrofolate + dTMP (R02101, EC 2.1.1.45). Catalysed by thymidylate synthase: QFX10_09070.
5. dTMP => dTDP. ATP + dTMP <=> ADP + dTDP (R02094, EC 2.7.4.9). Catalysed by dTMP kinase: tmk (QFX10_07120).
6. dTDP <=> dTTP. ATP + dTDP <=> ADP + dTTP (R02093, EC 2.7.4.6). Catalysed by nucleoside-diphosphate kinase: QFX10_05305.

## Pyrimidine ribonucleotide biosynthesis, UMP => UDP/UTP,CDP/CTP (module M00052, complete in this genome)
1. UMP <=> UDP. ATP + UMP <=> ADP + UDP (R00158, EC 2.7.4.22). Catalysed by uridylate kinase: pyrH (QFX10_08670).
2. UDP <=> UTP. ATP + UDP <=> ADP + UTP (R00156, EC 2.7.4.6). Catalysed by nucleoside-diphosphate kinase: QFX10_05305.
3. UTP => CTP. ATP + UTP + Ammonia <=> ADP + Orthophosphate + CTP (R00571, EC 6.3.4.2). Catalysed by CTP synthase: QFX10_06715. Alternatively: ATP + UTP + L-Glutamine + H2O <=> ADP + Orthophosphate + CTP + L-Glutamate (R00573, EC 6.3.4.2). Catalysed by CTP synthase: QFX10_06715.
4. CTP <=> CDP. ATP + CDP <=> ADP + CTP (R00570, EC 2.7.4.6). Catalysed by nucleoside-diphosphate kinase: QFX10_05305.

## Deoxyribonucleotide biosynthesis, ADP/GDP/CDP/UDP => dATP/dGTP/dCTP/dUTP (module M00053, complete in this genome)
1. ADP => dADP. dADP + Thioredoxin disulfide + H2O <=> Thioredoxin + ADP (R02017, EC 1.17.4.1). Catalysed by ribonucleoside-diphosphate reductase alpha chain: nrdE; ribonucleoside-diphosphate reductase beta chain: nrdF.
2. dADP => dATP. ATP + dADP <=> ADP + dATP (R01137, EC 2.7.4.6). Catalysed by nucleoside-diphosphate kinase: QFX10_05305.
3. New starting compound: GDP => dGDP. dGDP + Thioredoxin disulfide + H2O <=> GDP + Thioredoxin (R02019, EC 1.17.4.1). Catalysed by ribonucleoside-diphosphate reductase alpha chain: nrdE; ribonucleoside-diphosphate reductase beta chain: nrdF.
4. dGDP => dGTP. ATP + dGDP <=> ADP + dGTP (R01857, EC 2.7.4.6). Catalysed by nucleoside-diphosphate kinase: QFX10_05305.
5. New starting compound: CDP => dCDP. dCDP + Thioredoxin disulfide + H2O <=> Thioredoxin + CDP (R02024, EC 1.17.4.1). Catalysed by ribonucleoside-diphosphate reductase alpha chain: nrdE; ribonucleoside-diphosphate reductase beta chain: nrdF.
6. dCDP <=> dCTP. ATP + dCDP <=> ADP + dCTP (R02326, EC 2.7.4.6). Catalysed by nucleoside-diphosphate kinase: QFX10_05305.
7. New starting compound: UDP => dUDP. Reaction R02018 (nrdE, nrdF), as in step 1 of module M00938.
8. dUDP <=> dUTP. Reaction R02331 (QFX10_05305), as in step 2 of module M00938.

## De novo pyrimidine biosynthesis, glutamine (+ PRPP) => UMP (module M00051, partly present)
1. L-Glutamine => Carbamoyl phosphate. 2 ATP + L-Glutamine + HCO3- + H2O <=> 2 ADP + Orthophosphate + L-Glutamate + Carbamoyl phosphate (R00575, EC 6.3.5.5). Catalysed by carbamoyl-phosphate synthase large subunit: carB (QFX10_08750); carbamoyl-phosphate synthase small subunit: QFX10_08745.
2. Carbamoyl phosphate => N-Carbamoyl-L-aspartate. Carbamoyl phosphate + L-Aspartate <=> Orthophosphate + N-Carbamoyl-L-aspartate (R01397, EC 2.1.3.2). Catalysed by aspartate carbamoyltransferase catalytic subunit: QFX10_08735.
3. N-Carbamoyl-L-aspartate <=> (S)-Dihydroorotate. (S)-Dihydroorotate + H2O <=> N-Carbamoyl-L-aspartate (R01993, EC 3.5.2.3). Catalysed by dihydroorotase: QFX10_08740.
4. (S)-Dihydroorotate <=> Orotate. (S)-Dihydroorotate + NAD+ <=> Orotate + H+ + NADH (R01869, EC 1.3.1.14). Catalysed by dihydroorotate dehydrogenase (NAD+) catalytic subunit: QFX10_08755.
5. Orotate + 5-Phospho-alpha-D-ribose 1-diphosphate <=> Orotidine 5'-phosphate. Orotidine 5'-phosphate + Diphosphate <=> Orotate + 5-Phospho-alpha-D-ribose 1-diphosphate (R01870, EC 2.4.2.10). Catalysed by orotate phosphoribosyltransferase: pyrE (QFX10_08765).
6. Orotidine 5'-phosphate => UMP. Orotidine 5'-phosphate <=> UMP + CO2 (R00965, EC 4.1.1.23). Catalysed by orotidine-5'-phosphate decarboxylase: pyrF (QFX10_08760).

## Further reactions
- Uracil => UMP. UMP + Diphosphate <=> Uracil + 5-Phospho-alpha-D-ribose 1-diphosphate (R00966, EC 2.4.2.9). Catalysed by uracil phosphoribosyltransferase: upp (QFX10_10795); pyrimidine operon attenuation protein / uracil phosphoribosyltransferase: pyrR (QFX10_08725).
- Uridine => UMP. ATP + Uridine <=> ADP + UMP (R00964, EC 2.7.1.48). Catalysed by uridine kinase: udk (QFX10_08505).
- Uridine => UMP. UTP + Uridine <=> UDP + UMP (R00967). Catalysed by uridine kinase: udk.
- Uridine => UMP. GTP + Uridine <=> GDP + UMP (R00968, EC 2.7.1.48). Catalysed by uridine kinase: udk.
- Uridine => UMP. ITP + Uridine <=> IDP + UMP (R00970). Catalysed by uridine kinase: udk.
- Uridine => UMP. dGTP + Uridine <=> dGDP + UMP (R01880). Catalysed by uridine kinase: udk.
- Uridine => UMP. dTTP + Uridine <=> dTDP + UMP (R02097). Catalysed by uridine kinase: udk.
- Uridine => UMP. dCTP + Uridine <=> dCDP + UMP (R02327). Catalysed by uridine kinase: udk.
- Uridine => UMP. dUTP + Uridine <=> dUDP + UMP (R02332). Catalysed by uridine kinase: udk.
- dUMP => dUDP. ATP + dUMP <=> ADP + dUDP (R02098, EC 2.7.4.9). Catalysed by dTMP kinase: tmk.
- Deoxyuridine => dUMP. ATP + Deoxyuridine <=> ADP + dUMP (R02099, EC 2.7.1.21). Catalysed by thymidine kinase: QFX10_10815.
- Thymidine => dTMP. ATP + Thymidine <=> ADP + dTMP (R01567, EC 2.7.1.21). Catalysed by thymidine kinase: QFX10_10815.
- UTP => dUTP. UTP + Formate <=> dUTP + CO2 + H2O (R11635, EC 1.1.98.6). Catalysed by ribonucleoside-triphosphate reductase (formate): nrdD (QFX10_07470).
- Cytidine => CMP. ATP + Cytidine <=> ADP + CMP (R00513, EC 2.7.1.48). Catalysed by uridine kinase: udk.
- Cytidine => CMP. UTP + Cytidine <=> UDP + CMP (R00516). Catalysed by uridine kinase: udk.
- CMP <=> CDP. ATP + CMP <=> ADP + CDP (R00512, EC 2.7.4.25). Catalysed by CMP/dCMP kinase: cmk (QFX10_09130).
- dCMP => dUMP. dCMP + H2O <=> dUMP + Ammonia (R01663, EC 3.5.4.12). Catalysed by dCMP deaminase: QFX10_10275.
- dCMP <=> dCDP. ATP + dCMP <=> ADP + dCDP (R01665, EC 2.7.4.25). Catalysed by CMP/dCMP kinase: cmk.
- 2'-Deoxy-5-hydroxymethylcytidine-5'-diphosphate => 2'-Deoxy-5-hydroxymethylcytidine-5'-triphosphate. 2'-Deoxy-5-hydroxymethylcytidine-5'-diphosphate + ATP <=> 2'-Deoxy-5-hydroxymethylcytidine-5'-triphosphate + ADP (R00139, EC 2.7.4.6). Catalysed by nucleoside-diphosphate kinase: QFX10_05305.
- Cytidine => CMP. GTP + Cytidine <=> GDP + CMP (R00517, EC 2.7.1.48). Catalysed by uridine kinase: udk.
- Cytidine => CMP. dATP + Cytidine <=> dADP + CMP (R01548). Catalysed by uridine kinase: udk.
- Cytidine => CMP. dGTP + Cytidine <=> dGDP + CMP (R02091). Catalysed by uridine kinase: udk.
- Cytidine => CMP. dCTP + Cytidine <=> dCDP + CMP (R02371). Catalysed by uridine kinase: udk.
- Cytidine => CMP. dUTP + Cytidine <=> dUDP + CMP (R02372). Catalysed by uridine kinase: udk.
- CTP => dCTP. CTP + Formate <=> dCTP + CO2 + H2O (R11636, EC 1.1.98.6). Catalysed by ribonucleoside-triphosphate reductase (formate): nrdD.

## Modules complete in this genome
- Pyrimidine ribonucleotide biosynthesis, UMP => UDP/UTP,CDP/CTP (M00052)
- Deoxyribonucleotide biosynthesis, ADP/GDP/CDP/UDP => dATP/dGTP/dCTP/dUTP (M00053)
- Pyrimidine deoxyribonucleotide biosynthesis, UDP => dTTP (M00938)
